One subsystem of AGORA2 Porphyromonas gingivalis TDC60, a genome-scale metabolic model of Porphyromonas gingivalis TDC60, version 2.01: 12 reactions and 13 genes.
Reactions are grouped by the subsystem they have in other AGORA2 strains.

reaction | equation | compartment | EC | gene rule | PMID
ATP:5-hydroxymethyldeoxycytidylate phosphotransferase | 2-Deoxy-5-hydroxymethylcytidine-5-diphosphate + ADP <-> 2-Deoxy-5-hydroxymethylcytidine 5-phosphate + ATP | cytoplasm | - | WP_013816377.1 | -
dCMP deaminase irreversible | dCMP + H2O + H+ -> dUMP + Ammonium | cytoplasm | - | PGTDC60_RS00515 | -
5-Nucleotidase (dUMP) | dUMP + H2O -> Deoxyuridine + phosphate | cytoplasm | 3.1.3.5, 3.1.3.89 | PGTDC60_RS01995 or PGTDC60_RS05540 | -
dCTP aminohydrolase (dUMP-forming) | dCTP + 2 H2O -> dUMP + Ammonium + Diphosphate | cytoplasm | - | WP_004583429.1 or PGTDC60_RS00130 | -
NAD dependent dihydoorotic acid dehydrogenase | (S)-dihydroorotate + NAD+ -> H+ + NADH + Orotate | cytoplasm | - | 1030843.3.1103_10.peg or 1030843.3.288_10.peg | -
DUTP Diphosphatase | dUTP + H2O -> dUMP + H+ + Diphosphate | cytoplasm | 3.6.1.-, 3.6.1.23, 3.6.1.9 | PGTDC60_RS03830 or WP_012457944.1 or PGTDC60_RS03340 | -
5-Nucleotidase (UMP) | H2O + UMP -> phosphate + Uridine | cytoplasm | 3.1.3.5 | PGTDC60_RS01995 | -
5-Nucleotidase (dCMP) | dCMP + H2O -> Deoxycytidine + phosphate | cytoplasm | 3.1.3.5, 3.1.3.89 | PGTDC60_RS01995 | -
Deoxycytidine Deaminase | Deoxycytidine + H2O + H+ -> Deoxyuridine + Ammonium | cytoplasm | 3.5.4.5 | PGTDC60_RS00130 or WP_004583429.1 or PGTDC60_RS04815 or WP_013816147.1 | -
5-Nucleotidase (CMP) | CMP + H2O -> Cytidine + phosphate | cytoplasm | 3.1.3.5, 3.1.3.91 | PGTDC60_RS01995 | -
Cytidine Deaminase | Cytidine + H2O + H+ -> Ammonium + Uridine | cytoplasm | 3.5.4.5 | WP_004583429.1 or PGTDC60_RS00130 or PGTDC60_RS04815 or WP_013816147.1 | -
5-Nucleotidase (dTMP) | dTMP + H2O -> phosphate + Thymidine | cytoplasm | 3.1.3.35, 3.1.3.5, 3.1.3.89 | PGTDC60_RS01995 | -

Genes: WP_013816377.1, WP_004583429.1, PGTDC60_RS00130, PGTDC60_RS04815, WP_013816147.1, PGTDC60_RS00515, 1030843.3.1103_10.peg, 1030843.3.288_10.peg, PGTDC60_RS03830, WP_012457944.1, PGTDC60_RS03340, PGTDC60_RS01995, PGTDC60_RS05540

Subsystem: Pyrimidine catabolism